Organism: Sousa chinensis. Proteins placed by automatic annotation (unreviewed entries).

Other members. Genes: DBR06_SOUSAS27410017 (A0A484GW19)

Pathway: 5-phospho-alpha-D-ribose 1-diphosphate biosynthesis (metabolic intermediate biosynthesis) in Sousa chinensis.
